One subsystem of EMBL GEMs Vibrio sonorensis CAIM 1076, a genome-scale metabolic model of Vibrio sonorensis CAIM 1076: 102 reactions and 33 genes.
The model file names no subsystems; reactions are grouped by the subsystem or pathway that their identifiers have in BiGG, VMH, KEGG or MetaCyc, so a group may be only a fragment of its pathway.

- Acetoacetyl-ACP + H+ + Nicotinamide adenine dinucleotide phosphate - reduced ⇌ (3R)-3-Hydroxyacyl-[acyl-carrier protein] + Nicotinamide adenine dinucleotide phosphate in the cytosol. 3-oxoacyl-[acyl-carrier-protein] reductase (n-C4:0) (EC 1.1.1.100), encoded by WP_070966793.1 or WP_070967378.1 or WP_070967533.1.
- (3R)-3-Hydroxyacyl-[acyl-carrier protein] → But-2-enoyl-[acyl-carrier protein] + H2O in the cytosol. 3-hydroxyacyl-[acyl-carrier-protein] dehydratase (n-C4:0) (EC 4.2.1.58), encoded by WP_070963419.1 or WP_070965641.1 or WP_084659942.1.
- But-2-enoyl-[acyl-carrier protein] + H+ + Nicotinamide adenine dinucleotide - reduced → Butyryl-ACP (n-C4:0ACP) + Nicotinamide adenine dinucleotide in the cytosol. Enoyl-[acyl-carrier-protein] reductase (NADH) (n-C4:0) (EC 2.3.1.-), no gene assigned.
- Butyryl-ACP (n-C4:0ACP) + H+ + Malonyl-[acyl-carrier protein] → 3-Oxohexanoyl-[acyl-carrier protein] + Acyl carrier protein + CO2 in the cytosol. 3-oxoacyl-[acyl-carrier-protein] synthase (n-C6:0) (EC 2.3.1.86), encoded by WP_070962832.1 or WP_070966202.1 or WP_070967539.1.
- 3-Oxohexanoyl-[acyl-carrier protein] + H+ + Nicotinamide adenine dinucleotide phosphate - reduced ⇌ (R)-3-Hydroxyhexanoyl-[acyl-carrier protein] + Nicotinamide adenine dinucleotide phosphate in the cytosol. 3-oxoacyl-[acyl-carrier-protein] reductase (n-C6:0) (EC 2.3.1.86), encoded by WP_070966793.1 or WP_070967378.1 or WP_070967533.1.
- (R)-3-Hydroxyhexanoyl-[acyl-carrier protein] → H2O + Trans-Hex-2-enoyl-[acyl-carrier protein] in the cytosol. 3-hydroxyacyl-[acyl-carrier-protein] dehydratase (n-C6:0) (EC 4.2.1.59), encoded by WP_070963419.1 or WP_070965641.1 or WP_084659942.1.
- H+ + Nicotinamide adenine dinucleotide - reduced + Trans-Hex-2-enoyl-[acyl-carrier protein] → Hexanoyl-ACP (n-C6:0ACP) + Nicotinamide adenine dinucleotide in the cytosol. Enoyl-[acyl-carrier-protein] reductase (NADH) (n-C6:0) (EC 2.3.1.-), no gene assigned.
- H+ + Hexanoyl-ACP (n-C6:0ACP) + Malonyl-[acyl-carrier protein] → 3-Oxooctanoyl-[acyl-carrier protein] + Acyl carrier protein + CO2 in the cytosol. 3-oxoacyl-[acyl-carrier-protein] synthase (n-C8:0) (EC 2.3.1.86), encoded by WP_070962832.1 or WP_070966202.1 or WP_070967539.1.
- 3-Oxooctanoyl-[acyl-carrier protein] + H+ + Nicotinamide adenine dinucleotide phosphate - reduced ⇌ (R)-3-Hydroxyoctanoyl-[acyl-carrier protein] + Nicotinamide adenine dinucleotide phosphate in the cytosol. 3-oxoacyl-[acyl-carrier-protein] reductase (n-C8:0) (EC 2.3.1.86), encoded by WP_070966793.1 or WP_070967378.1 or WP_070967533.1.
- (R)-3-Hydroxyoctanoyl-[acyl-carrier protein] → H2O + Trans-Oct-2-enoyl-[acyl-carrier protein] in the cytosol. 3-hydroxyacyl-[acyl-carrier-protein] dehydratase (n-C8:0) (EC 4.2.1.59), encoded by WP_070963419.1 or WP_070965641.1 or WP_084659942.1.
- H+ + Nicotinamide adenine dinucleotide - reduced + Trans-Oct-2-enoyl-[acyl-carrier protein] → Nicotinamide adenine dinucleotide + Octanoyl-ACP (n-C8:0ACP) in the cytosol. Enoyl-[acyl-carrier-protein] reductase (NADH) (n-C8:0) (EC 2.3.1.-), no gene assigned.
- H+ + Malonyl-[acyl-carrier protein] + Octanoyl-ACP (n-C8:0ACP) → 3-Oxodecanoyl-[acyl-carrier protein] + Acyl carrier protein + CO2 in the cytosol. 3-oxoacyl-[acyl-carrier-protein] synthase (n-C10:0) (EC 2.3.1.86), encoded by WP_070962832.1 or WP_070966202.1 or WP_070967539.1.
- 3-Oxodecanoyl-[acyl-carrier protein] + H+ + Nicotinamide adenine dinucleotide phosphate - reduced ⇌ (R)-3-Hydroxydecanoyl-[acyl-carrier protein] + Nicotinamide adenine dinucleotide phosphate in the cytosol. 3-oxoacyl-[acyl-carrier-protein] reductase (n-C10:0) (EC 2.3.1.86), encoded by WP_070966793.1 or WP_070967378.1 or WP_070967533.1.
- (R)-3-Hydroxydecanoyl-[acyl-carrier protein] → H2O + Trans-Dec-2-enoyl-[acyl-carrier protein] in the cytosol. 3-hydroxyacyl-[acyl-carrier-protein] dehydratase (n-C10:0) (EC 4.2.1.59), encoded by WP_070963419.1 or WP_070965641.1 or WP_084659942.1.
- Trans-Dec-2-enoyl-[acyl-carrier protein] ⇌ Cis-dec-3-enoyl-[acyl-carrier protein] (n-C10:1) in the cytosol. Trans-2-decenoyl-ACP isomerase, encoded by WP_070963419.1 or WP_070965641.1.
- Cis-dec-3-enoyl-[acyl-carrier protein] (n-C10:1) + H+ + Malonyl-[acyl-carrier protein] → 3-oxo-cis-dodec-5-enoyl-[acyl-carrier protein] + Acyl carrier protein + CO2 in the cytosol. 3-oxoacyl-[acyl-carrier-protein] synthase (n-C12:1) (EC 2.3.1.41), encoded by WP_070962832.1 or WP_070966202.1.
- 3-oxo-cis-dodec-5-enoyl-[acyl-carrier protein] + H+ + Nicotinamide adenine dinucleotide phosphate - reduced → (R)-3-hydroxy-cis-dodec-5-enoyl-[acyl-carrier protein] + Nicotinamide adenine dinucleotide phosphate in the cytosol. 3-oxoacyl-[acyl-carrier-protein] reductase (n-C12:1) (EC 1.1.1.100), encoded by WP_070966793.1 or WP_070967378.1 or WP_070967533.1.
- (R)-3-hydroxy-cis-dodec-5-enoyl-[acyl-carrier protein] → H2O + Trans-3-cis-5-dodecenoyl-[acyl-carrier protein] in the cytosol. 3-hydroxyacyl-[acyl-carrier-protein] dehydratase (n-C12:1) (EC 4.2.1.61), encoded by WP_070963419.1 or WP_070965641.1 or WP_084659942.1.
- H+ + Nicotinamide adenine dinucleotide - reduced + Trans-3-cis-5-dodecenoyl-[acyl-carrier protein] → Cis-dodec-5-enoyl-[acyl-carrier protein] (n-C12:1) + Nicotinamide adenine dinucleotide in the cytosol. Enoyl-[acyl-carrier-protein] reductase (NADH) (n-C12:1) (EC 1.3.1.9), no gene assigned.
- Cis-dodec-5-enoyl-[acyl-carrier protein] (n-C12:1) + H+ + Malonyl-[acyl-carrier protein] → 3-oxo-cis-myristol-7-eoyl-[acyl-carrier protein] + Acyl carrier protein + CO2 in the cytosol. 3-oxoacyl-[acyl-carrier-protein] synthase (n-C14:1) (EC 2.3.1.41), encoded by WP_070962832.1 or WP_070966202.1.
- 3-oxo-cis-myristol-7-eoyl-[acyl-carrier protein] + H+ + Nicotinamide adenine dinucleotide phosphate - reduced → (R)-3-hydroxy-cis-myristol-7-eoyl-[acyl-carrier protein] + Nicotinamide adenine dinucleotide phosphate in the cytosol. 3-oxoacyl-[acyl-carrier-protein] reductase (n-C14:1) (EC 1.1.1.100), encoded by WP_070966793.1 or WP_070967378.1 or WP_070967533.1.
- (R)-3-hydroxy-cis-myristol-7-eoyl-[acyl-carrier protein] → H2O + Trans-3-cis-7-myristoleoyl-[acyl-carrier protein] in the cytosol. 3-hydroxyacyl-[acyl-carrier-protein] dehydratase (n-C14:1) (EC 4.2.1.61), encoded by WP_070963419.1 or WP_070965641.1 or WP_084659942.1.
- H+ + Nicotinamide adenine dinucleotide - reduced + Trans-3-cis-7-myristoleoyl-[acyl-carrier protein] → Nicotinamide adenine dinucleotide + Cis-tetradec-7-enoyl-[acyl-carrier protein] (n-C14:1) in the cytosol. Enoyl-[acyl-carrier-protein] reductase (NADH) (n-C14:1) (EC 1.3.1.9), no gene assigned.
- H+ + Malonyl-[acyl-carrier protein] + Cis-tetradec-7-enoyl-[acyl-carrier protein] (n-C14:1) → 3-oxo-cis-palm-9-eoyl-[acyl-carrier protein] + Acyl carrier protein + CO2 in the cytosol. 3-oxoacyl-[acyl-carrier-protein] synthase (n-C16:1) (EC 2.3.1.41), encoded by WP_070962832.1 or WP_070966202.1.
- 3-oxo-cis-palm-9-eoyl-[acyl-carrier protein] + H+ + Nicotinamide adenine dinucleotide phosphate - reduced → (R)-3-hydroxy-cis-palm-9-eoyl-[acyl-carrier protein] + Nicotinamide adenine dinucleotide phosphate in the cytosol. 3-oxoacyl-[acyl-carrier-protein] reductase (n-C16:1) (EC 1.1.1.100), encoded by WP_070966793.1 or WP_070967378.1 or WP_070967533.1.
- (R)-3-hydroxy-cis-palm-9-eoyl-[acyl-carrier protein] → H2O + Trans-3-cis-9-palmitoleoyl-[acyl-carrier protein] in the cytosol. 3-hydroxyacyl-[acyl-carrier-protein] dehydratase (n-C16:1) (EC 4.2.1.61), encoded by WP_070963419.1 or WP_070965641.1 or WP_084659942.1.
- H+ + Nicotinamide adenine dinucleotide - reduced + Trans-3-cis-9-palmitoleoyl-[acyl-carrier protein] → Cis-hexadec-9-enoyl-[acyl-carrier protein] (n-C16:1) + Nicotinamide adenine dinucleotide in the cytosol. Enoyl-[acyl-carrier-protein] reductase (NADH) (n-C16:1) (EC 1.3.1.9), no gene assigned.
- H+ + Cis-hexadec-9-enoyl-[acyl-carrier protein] (n-C16:1) + Malonyl-[acyl-carrier protein] → 3-oxo-cis-vacc-11-enoyl-[acyl-carrier protein] + Acyl carrier protein + CO2 in the cytosol. 3-oxoacyl-[acyl-carrier-protein] synthase (n-C18:1) (EC 2.3.1.179), encoded by WP_070962832.1 or WP_070966202.1 or WP_070967539.1.
- 3-oxo-cis-vacc-11-enoyl-[acyl-carrier protein] + H+ + Nicotinamide adenine dinucleotide phosphate - reduced → (R)-3-hydroxy-cis-vacc-11-enoyl-[acyl-carrier protein] + Nicotinamide adenine dinucleotide phosphate in the cytosol. 3-oxoacyl-[acyl-carrier-protein] reductase (n-C18:1) (EC 1.1.1.100), encoded by WP_070966793.1 or WP_070967378.1 or WP_070967533.1.
- (R)-3-hydroxy-cis-vacc-11-enoyl-[acyl-carrier protein] → H2O + Trans-3-cis-11-vacceoyl-[acyl-carrier protein] in the cytosol. 3-hydroxyacyl-[acyl-carrier-protein] dehydratase (n-C18:1) (EC 4.2.1.61), encoded by WP_070963419.1 or WP_070965641.1 or WP_084659942.1.
- H+ + Nicotinamide adenine dinucleotide - reduced + Trans-3-cis-11-vacceoyl-[acyl-carrier protein] → Nicotinamide adenine dinucleotide + Cis-octadec-11-enoyl-[acyl-carrier protein] (n-C18:1) in the cytosol. Enoyl-[acyl-carrier-protein] reductase (NADH) (n-C18:1) (EC 1.3.1.9), no gene assigned.
- Acyl carrier protein + ATP + Tetradecanoate (n-C14:0) → AMP + Myristoyl-ACP (n-C14:0ACP) + Diphosphate in the cytosol. Acyl-[acyl-carrier-protein] synthetase (n-C14:0) (EC 6.2.1.20), encoded by WP_070963723.1.
- H+ + Malonyl-[acyl-carrier protein] + Myristoyl-ACP (n-C14:0ACP) → 3-Oxohexadecanoyl-[acyl-carrier protein] + Acyl carrier protein + CO2 in the cytosol. 3-oxoacyl-[acyl-carrier-protein] synthase (n-C16:0) (EC 2.3.1.86), encoded by WP_070962832.1 or WP_070966202.1 or WP_070967539.1.
- 3-Oxohexadecanoyl-[acyl-carrier protein] + H+ + Nicotinamide adenine dinucleotide phosphate - reduced ⇌ R-3-hydroxypalmitoyl-[acyl-carrier protein] + Nicotinamide adenine dinucleotide phosphate in the cytosol. 3-oxoacyl-[acyl-carrier-protein] reductase (n-C16:0) (EC 2.3.1.86), encoded by WP_070966793.1 or WP_070967378.1 or WP_070967533.1.
- R-3-hydroxypalmitoyl-[acyl-carrier protein] → H2O + Trans-Hexadec-2-enoyl-[acyl-carrier protein] in the cytosol. 3-hydroxyacyl-[acyl-carrier-protein] dehydratase (n-C16:0) (EC 4.2.1.59), encoded by WP_070963419.1 or WP_070965641.1 or WP_084659942.1.
- H+ + Nicotinamide adenine dinucleotide - reduced + Trans-Hexadec-2-enoyl-[acyl-carrier protein] → Nicotinamide adenine dinucleotide + Palmitoyl-ACP (n-C16:0ACP) in the cytosol. Enoyl-[acyl-carrier-protein] reductase (NADH) (n-C16:0) (EC 1.3.1.9), no gene assigned.
- H+ + Malonyl-[acyl-carrier protein] + Palmitoyl-ACP (n-C16:0ACP) → 3-Oxooctadecanoyl-[acyl-carrier protein] + Acyl carrier protein + CO2 in the cytosol. 3-oxoacyl-[acyl-carrier-protein] synthase (n-C18:0) (EC 2.3.1.41), encoded by WP_070962832.1 or WP_070966202.1 or WP_070967539.1.
- 3-Oxooctadecanoyl-[acyl-carrier protein] + H+ + Nicotinamide adenine dinucleotide phosphate - reduced ⇌ (R)-3-Hydroxyoctadecanoyl-[acyl-carrier protein] + Nicotinamide adenine dinucleotide phosphate in the cytosol. 3-oxoacyl-[acyl-carrier-protein] reductase (n-C18:0) (EC 1.1.1.100), encoded by WP_070966793.1 or WP_070967378.1 or WP_070967533.1.
- (R)-3-Hydroxyoctadecanoyl-[acyl-carrier protein] → H2O + Trans-octadec-2-enoyl-[acyl-carrier protein] in the cytosol. 3-hydroxyacyl-[acyl-carrier-protein] dehydratase (n-C18:0) (EC 4.2.1.61), encoded by WP_070963419.1 or WP_070965641.1 or WP_084659942.1.
- H+ + Nicotinamide adenine dinucleotide - reduced + Trans-octadec-2-enoyl-[acyl-carrier protein] → Nicotinamide adenine dinucleotide + Octadecanoyl-ACP (n-C18:0ACP) in the cytosol. Enoyl-[acyl-carrier-protein] reductase (NADH) (n-C18:0) (EC 1.3.1.9), no gene assigned.
- Acyl carrier protein + ATP + Tetradecenoate (n-C14:1) → AMP + Diphosphate + Cis-tetradec-7-enoyl-[acyl-carrier protein] (n-C14:1) in the cytosol. Acyl-[acyl-carrier-protein] synthetase  (n-C14:1) (EC 6.2.1.20), encoded by WP_070963723.1.
- H2O + Cis-tetradec-7-enoyl-[acyl-carrier protein] (n-C14:1) → Acyl carrier protein + H+ + Tetradecenoate (n-C14:1) in the cytosol. Fatty-acyl-ACP hydrolase (EC 3.1.2.14), encoded by WP_070966810.1.
- Acyl carrier protein + ATP + Hexadecanoate (n-C16:0) → AMP + Palmitoyl-ACP (n-C16:0ACP) + Diphosphate in the cytosol. Acyl-[acyl-carrier-protein] synthetase  (n-C16:0) (EC 6.2.1.20), encoded by WP_070963723.1.
- H2O + Palmitoyl-ACP (n-C16:0ACP) → Acyl carrier protein + H+ + Hexadecanoate (n-C16:0) in the cytosol. Fatty-acyl-ACP hydrolase (EC 3.1.2.14), encoded by WP_070966810.1.
- Acyl carrier protein + ATP + Hexadecenoate (n-C16:1) → AMP + Cis-hexadec-9-enoyl-[acyl-carrier protein] (n-C16:1) + Diphosphate in the cytosol. Acyl-[acyl-carrier-protein] synthetase  (n-C16:1), encoded by WP_070963723.1.
- H2O + Cis-hexadec-9-enoyl-[acyl-carrier protein] (n-C16:1) → Acyl carrier protein + H+ + Hexadecenoate (n-C16:1) in the cytosol. Fatty-acyl-ACP hydrolase (EC 3.1.2.14), encoded by WP_070966810.1.
- Acyl carrier protein + ATP + Octadecenoate (n-C18:1) → AMP + Cis-octadec-11-enoyl-[acyl-carrier protein] (n-C18:1) + Diphosphate in the cytosol. Acyl-[acyl-carrier-protein] synthetase  (n-C18:1), encoded by WP_070963723.1.
- Acyl carrier protein + ATP + Octadecanoate (n-C18:0) → AMP + Octadecanoyl-ACP (n-C18:0ACP) + Diphosphate in the cytosol. Acyl-[acyl-carrier-protein] synthetase  (n-C18:0) (EC 6.2.1.20), encoded by WP_070963723.1.
- Acyl carrier protein + ATP + Dodecanoate (n-C12:0) → AMP + Dodecanoyl-ACP (n-C12:0ACP) + Diphosphate in the cytosol. Acyl-[acyl-carrier-protein] synthetase  (n-C12:0) (EC 6.2.1.), encoded by WP_070963723.1.
- Dodecanoyl-ACP (n-C12:0ACP) + H+ + Malonyl-[acyl-carrier protein] → 3-Oxotetradecanoyl-[acyl-carrier protein] + Acyl carrier protein + CO2 in the cytosol. 3-oxoacyl-[acyl-carrier-protein] synthase (n-C14:0) (EC 2.3.1.86), encoded by WP_070962832.1 or WP_070966202.1 or WP_070967539.1.
- 3-Oxotetradecanoyl-[acyl-carrier protein] + H+ + Nicotinamide adenine dinucleotide phosphate - reduced ⇌ (R)-3-Hydroxytetradecanoyl-[acyl-carrier protein] + Nicotinamide adenine dinucleotide phosphate in the cytosol. 3-oxoacyl-[acyl-carrier-protein] reductase (n-C14:0) (EC 2.3.1.86), encoded by WP_070966793.1 or WP_070967378.1 or WP_070967533.1.
- (R)-3-Hydroxytetradecanoyl-[acyl-carrier protein] → H2O + Trans-Tetradec-2-enoyl-[acyl-carrier protein] in the cytosol. 3-hydroxyacyl-[acyl-carrier-protein] dehydratase (n-C14:0) (EC 4.2.1.59), encoded by WP_070963419.1 or WP_070965641.1 or WP_084659942.1.
- H+ + Nicotinamide adenine dinucleotide - reduced + Trans-Tetradec-2-enoyl-[acyl-carrier protein] → Myristoyl-ACP (n-C14:0ACP) + Nicotinamide adenine dinucleotide in the cytosol. Enoyl-[acyl-carrier-protein] reductase (NADH) (n-C14:0) (EC 2.3.1.-), no gene assigned.
- H2O + Myristoyl-ACP (n-C14:0ACP) → Acyl carrier protein + H+ + Tetradecanoate (n-C14:0) in the cytosol. Fatty-acyl-ACP hydrolase (EC 3.1.2.14), encoded by WP_070966810.1.
- Acyl carrier protein + ATP + Decanoate (n-C10:0) → AMP + Decanoyl-ACP (n-C10:0ACP) + Diphosphate in the cytosol. Acyl-[acyl-carrier-protein] synthetase  (n-C10:0) (EC 6.2.1.20), encoded by WP_070963723.1.
- Decanoyl-ACP (n-C10:0ACP) + H+ + Malonyl-[acyl-carrier protein] → 3-Oxododecanoyl-[acyl-carrier protein] + Acyl carrier protein + CO2 in the cytosol. 3-oxoacyl-[acyl-carrier-protein] synthase (n-C12:0) (EC 2.3.1.86), encoded by WP_070962832.1 or WP_070966202.1 or WP_070967539.1.
- 3-Oxododecanoyl-[acyl-carrier protein] + H+ + Nicotinamide adenine dinucleotide phosphate - reduced ⇌ (R)-3-Hydroxydodecanoyl-[acyl-carrier protein] + Nicotinamide adenine dinucleotide phosphate in the cytosol. 3-oxoacyl-[acyl-carrier-protein] reductase (n-C12:0) (EC 2.3.1.86), encoded by WP_070966793.1 or WP_070967378.1 or WP_070967533.1.
- (R)-3-Hydroxydodecanoyl-[acyl-carrier protein] → H2O + Trans-Dodec-2-enoyl-[acyl-carrier protein] in the cytosol. 3-hydroxyacyl-[acyl-carrier-protein] dehydratase (n-C12:0) (EC 4.2.1.59), encoded by WP_070963419.1 or WP_070965641.1 or WP_084659942.1.
- H+ + Nicotinamide adenine dinucleotide phosphate - reduced + Trans-Dodec-2-enoyl-[acyl-carrier protein] → Dodecanoyl-ACP (n-C12:0ACP) + Nicotinamide adenine dinucleotide phosphate in the cytosol. Enoyl-[acyl-carrier-protein] reductase (NADPH) (n-C12:0) (EC 2.3.1.86), no gene assigned.
- Dodecanoyl-ACP (n-C12:0ACP) + H2O → Acyl carrier protein + Dodecanoate (n-C12:0) + H+ in the cytosol. Fatty-acyl-ACP hydrolase (EC 3.1.2.21), encoded by WP_070966810.1.
- Acyl carrier protein + ATP + Octanoate (n-C8:0) → AMP + Octanoyl-ACP (n-C8:0ACP) + Diphosphate in the cytosol. Acyl-[acyl-carrier-protein] synthetase  (n-C8:0) (EC 6.2.1.), encoded by WP_070963723.1.
- H2O + Octanoyl-ACP (n-C8:0ACP) → Acyl carrier protein + H+ + Octanoate (n-C8:0) in the cytosol. Fatty-acyl-ACP hydrolase (EC 3.1.2.21), encoded by WP_070966810.1.
- Decanoyl-ACP (n-C10:0ACP) + H2O → Acyl carrier protein + Decanoate (n-C10:0) + H+ in the cytosol. Fatty-acyl-ACP hydrolase (EC 3.1.2.21), encoded by WP_070966810.1.
- 2 D-Alanine + ATP ⇌ ADP + D-Alanyl-D-alanine + H+ + Phosphate in the cytosol. D-alanine-D-alanine ligase (reversible) (EC 6.3.2.4), encoded by WP_070966385.1.
- D-Alanyl-D-alanine + ATP + UDP-N-acetylmuramoyl-L-alanyl-D-gamma-glutamyl-meso-2,6-diaminopimelate → ADP + H+ + Phosphate + UDP-N-acetylmuramoyl-L-alanyl-D-glutamyl-meso-2,6-diaminopimeloyl-D-alanyl-D-alanine in the cytosol. UDP-N-acetylmuramoyl-L-alanyl-D-glutamyl-meso-2,6-diaminopimeloyl-D-alanyl-D-alanine synthetase (EC 6.3.2.10), encoded by WP_070962423.1.
- Undecaprenyl phosphate + UDP-N-acetylmuramoyl-L-alanyl-D-glutamyl-meso-2,6-diaminopimeloyl-D-alanyl-D-alanine → Undecaprenyl-diphospho-N-acetylmuramoyl-L-alanyl-D-glutamyl-meso-2,6-diaminopimeloyl-D-alanyl-D-alanine + UMP in the cytosol. Phospho-N-acetylmuramoyl-pentapeptide-transferase (meso-2,6-diaminopimelate) (EC 2.7.8.13), encoded by WP_070962425.1.
- UDP-N-acetyl-D-glucosamine + Undecaprenyl-diphospho-N-acetylmuramoyl-L-alanyl-D-glutamyl-meso-2,6-diaminopimeloyl-D-alanyl-D-alanine → H+ + Undecaprenyl-diphospho-N-acetylmuramoyl-(N-acetylglucosamine)-L-ala-D-glu-meso-2,6-diaminopimeloyl-D-ala-D-ala + UDP in the cytosol. UDP-N-acetylglucosamine-N-acetylmuramyl-(pentapeptide)pyrophosphoryl-undecaprenol N-acetylglucosamine transferase (EC 2.4.1.227), no gene assigned.
- Decanoyl-CoA (n-C10:0CoA) + H2O → Coenzyme A + Decanoate (n-C10:0) + H+ in the cytosol. Fatty-acid-CoA thioesterase (decanoate) (EC 3.1.2.2), no gene assigned.
- H2O + Palmitoyl-CoA (n-C16:0CoA) → Coenzyme A + H+ + Hexadecanoate (n-C16:0) in the cytosol. Fatty-acid-CoA thioesterase (hexadecanoate) (EC 3.1.2.22), encoded by WP_070972052.1.
- H2O + Hexanoyl-CoA (n-C6:0CoA) → Coenzyme A + H+ + Hexanoate (n-C6:0) in the cytosol. Fatty-acid-CoA thioesterase (hexanoate), no gene assigned.
- ATP [cytosol] + Coenzyme A [cytosol] + H+ [periplasm] + Tetradecanoate (n-C14:0) [periplasm] → AMP [cytosol] + H+ [cytosol] + Diphosphate [cytosol] + Tetradecanoyl-CoA (n-C14:0CoA) [cytosol]. Fatty-acid-CoA ligase (tetradecanoate transport via vectoral Co-A coupling), no gene assigned.
- H2O + Tetradecanoyl-CoA (n-C14:0CoA) → Coenzyme A + H+ + Tetradecanoate (n-C14:0) in the cytosol. Fatty-acid-CoA thioesterase (tetradecanoate) (EC 3.1.2.2), encoded by WP_070972052.1.
- ATP [cytosol] + Coenzyme A [cytosol] + H+ [periplasm] + Tetradecenoate (n-C14:1) [periplasm] → AMP [cytosol] + H+ [cytosol] + Diphosphate [cytosol] + Tetradecenoyl-CoA (n-C14:1CoA) [cytosol]. Fatty-acid-CoA ligase (tetradecenoate transport via vectoral Co-A coupling), no gene assigned.
- ATP [cytosol] + Coenzyme A [cytosol] + H+ [periplasm] + Hexadecenoate (n-C16:1) [periplasm] → AMP [cytosol] + H+ [cytosol] + Hexadecenoyl-CoA (n-C16:1CoA) [cytosol] + Diphosphate [cytosol]. Fatty-acid-CoA ligase (hexadecenoate transport via vectoral Co-A coupling), no gene assigned.
- H2O + Hexadecenoyl-CoA (n-C16:1CoA) → Coenzyme A + H+ + Hexadecenoate (n-C16:1) in the cytosol. Fatty-acid-CoA thioesterase (hexadecenoate), encoded by WP_070972052.1.
- Acetyl-CoA + D-Glucosamine 1-phosphate → N-Acetyl-D-glucosamine 1-phosphate + Coenzyme A + H+ in the cytosol. Glucosamine-1-phosphate N-acetyltransferase (EC 2.3.1.157), encoded by WP_070970124.1.
- N-Acetyl-D-glucosamine 1-phosphate + H+ + UTP → Diphosphate + UDP-N-acetyl-D-glucosamine in the cytosol. UDP-N-acetylglucosamine diphosphorylase (EC 2.7.7.23), encoded by WP_070970124.1.
- Phosphoenolpyruvate + UDP-N-acetyl-D-glucosamine → Phosphate + UDP-N-acetyl-3-O-(1-carboxyvinyl)-D-glucosamine in the cytosol. UDP-N-acetylglucosamine 1-carboxyvinyltransferase (EC 2.5.1.7), encoded by WP_070970004.1.
- H+ + Nicotinamide adenine dinucleotide phosphate - reduced + UDP-N-acetyl-3-O-(1-carboxyvinyl)-D-glucosamine → Nicotinamide adenine dinucleotide phosphate + UDP-N-acetylmuramate in the cytosol. UDP-N-acetylenolpyruvoylglucosamine reductase (EC 1.3.1.98), encoded by WP_070970477.1.
- L-Alanine + ATP + UDP-N-acetylmuramate → ADP + H+ + Phosphate + UDP-N-acetylmuramoyl-L-alanine in the cytosol. UDP-N-acetylmuramoyl-L-alanine synthetase (EC 6.3.2.8), encoded by WP_070962429.1.
- ATP + D-Glutamate + UDP-N-acetylmuramoyl-L-alanine → ADP + H+ + Phosphate + UDP-N-acetylmuramoyl-L-alanyl-D-glutamate in the cytosol. UDP-N-acetylmuramoyl-L-alanyl-D-glutamate synthetase (EC 6.3.2.9), encoded by WP_070962427.1.
- Meso-2,6-Diaminoheptanedioate + ATP + UDP-N-acetylmuramoyl-L-alanyl-D-glutamate → ADP + H+ + Phosphate + UDP-N-acetylmuramoyl-L-alanyl-D-gamma-glutamyl-meso-2,6-diaminopimelate in the cytosol. UDP-N-acetylmuramoyl-L-alanyl-D-glutamyl-meso-2,6-diaminopimelate synthetase (EC 6.3.2.13), no gene assigned.
- CTP + D-Glucose 1-phosphate + H+ ⇌ Diphosphate + CDP-glucose in the cytosol. Alpha-D-glucose cytidylyltransferase (EC 2.7.7.33), no gene assigned.
- CDP-glucose → H2O + CDP-4-dehydro-6-deoxy-D-glucose in the cytosol. CDP glucose 4 6 dehydratase (EC 4.2.1.45), no gene assigned.
- H+ + Nicotinamide adenine dinucleotide - reduced + CDP-4-dehydro-6-deoxy-D-glucose → H2O + Nicotinamide adenine dinucleotide + CDP-4-dehydro-3-6-dideoxy-D-glucose in the cytosol. CDP 4 dehydro 6 deoxyglucose reductase, no gene assigned.
- H+ + Nicotinamide adenine dinucleotide - reduced + CDP-4-dehydro-3-6-dideoxy-D-glucose → Nicotinamide adenine dinucleotide + CDP-abequose in the cytosol. CDP abequose synthase, no gene assigned.
- DTTP + D-Glucose 1-phosphate + H+ → DTDPglucose + Diphosphate in the cytosol. Glucose-1-phosphate thymidylyltransferase (EC 2.7.7.24), encoded by WP_070968312.1.
- DTDPglucose → DTDP-4-dehydro-6-deoxy-D-glucose + H2O in the cytosol. DTDPglucose 4,6-dehydratase (EC 4.2.1.46), encoded by WP_070968030.1 or WP_070968054.1.
- DTDP-4-dehydro-6-deoxy-D-glucose → DTDP-4-dehydro-6-deoxy-L-mannose in the cytosol. DTDP-4-dehydrorhamnose 3,5-epimerase (EC 5.1.3.13), encoded by WP_070968050.1.
- DTDP-4-dehydro-6-deoxy-L-mannose + H+ + Nicotinamide adenine dinucleotide phosphate - reduced → DTDP-L-rhamnose + Nicotinamide adenine dinucleotide phosphate in the cytosol. DTDP-4-dehydrorhamnose reductase (EC 1.1.1.133), encoded by WP_070968310.1.
- D-Glucose 1-phosphate + H+ + UTP → Diphosphate + UDPglucose in the cytosol. UTP-glucose-1-phosphate uridylyltransferase (irreversible) (EC 2.7.7.9), encoded by WP_070963319.1.
- H2O + 2 Nicotinamide adenine dinucleotide + UDPglucose → 3 H+ + 2 Nicotinamide adenine dinucleotide - reduced + UDP-D-glucuronate in the cytosol. UDPglucose 6-dehydrogenase (EC 1.1.1.22), encoded by WP_070969300.1.
- D-Glutamate ⇌ L-Glutamate in the cytosol. Glutamate racemase (EC 5.1.1.3), encoded by WP_070962942.1.
- GDP + H+ + D-Mannose 1-phosphate → GDP-D-mannose + Phosphate in the cytosol. Mannose-1-phosphate guanylyltransferase (GDP) (EC 2.7.7.22), encoded by WP_070970490.1.
- H2O + 1D-myo-Inositol 1-phosphate → Myo-Inositol + Phosphate in the cytosol. Myo-inositol 1-phosphatase (EC 3.1.3.25), encoded by WP_070970676.1.
- Acetyl-CoA + Undecaprenyl diphosphate galactose-rhamnose-mannose-abequose → Coenzyme A + Undecaprenyl diphosphate galactose-rhamnose-mannose-abequose-acetyl in the cytosol. O-antigen Acetyl-Transferase, no gene assigned.
- D-Glucosamine 1-phosphate ⇌ D-Glucosamine 6-phosphate in the cytosol. Phosphoglucosamine mutase (EC 5.4.2.10), encoded by WP_070962351.1.
- H2O + 0.02 Phosphatidylethanolamine (ecoli) → H+ + 0.36 Hexadecanoate (n-C16:0) + 0.07 Hexadecenoate (n-C16:1) + 0.5 Octadecenoate (n-C18:1) + 0.02 Tetradecanoate (n-C14:0) + 0.05 Tetradecenoate (n-C14:1) + 0.02 Acyl-glycerophosphoethanolamine (E.coli) in the cytosol. Phosphlipase A (phosphatidylethanolamine), no gene assigned.
- H2O + 0.02 Acyl-glycerophosphoethanolamine (E.coli) → Sn-Glycero-3-phosphoethanolamine + H+ + 0.36 Hexadecanoate (n-C16:0) + 0.07 Hexadecenoate (n-C16:1) + 0.5 Octadecenoate (n-C18:1) + 0.02 Tetradecanoate (n-C14:0) + 0.05 Tetradecenoate (n-C14:1) in the cytosol. Lysophospholipase L (acyl-glycerophosphoethanolamine), no gene assigned.
- H2O + Undecaprenyl diphosphate → H+ + Phosphate + Undecaprenyl phosphate in the cytosol. Undecaprenyl-diphosphatase, encoded by WP_070962231.1 or WP_070970330.1.
- Undecaprenyl phosphate + Uridine 5''-diphospho-{beta}-4-deoxy-4-amino-L-arabinose → Undecaprenyl phosphate-4-amino-4-deoxy-L-arabinose + UDP in the cytosol. Undecaprenyl phosphate 4-amino-4-deoxy L-arabinose synthase, no gene assigned.
- H2O + Undecaprenyl diphosphate → H+ + Phosphate + Undecaprenyl phosphate in the extracellular space. Undecaprenyl-diphosphatase (periplasm), encoded by WP_070962231.1.

Genes: WP_070963419.1, WP_070965641.1, WP_084659942.1, WP_070966793.1, WP_070967378.1, WP_070967533.1, WP_070962832.1, WP_070966202.1, WP_070967539.1, WP_070963723.1, WP_070966385.1, WP_070966810.1, WP_070972052.1, WP_070970124.1, WP_070968312.1, WP_070963319.1, WP_070962942.1, WP_070970490.1, WP_070970676.1, WP_070962425.1, WP_070962351.1, WP_070968050.1, WP_070968310.1, WP_070968030.1, WP_070968054.1, WP_070970004.1, WP_070962427.1, WP_070962429.1, WP_070970477.1, WP_070962231.1, WP_070970330.1, WP_070969300.1, WP_070962423.1

Subsystem: Cell Envelope Biosynthesis